Carbohydrate-active enzymes of one genome, by CAZy family (locus or protein name [GenBank protein]).
Glycoside Hydrolases (GH) in 90 proteins; GlycosylTransferases (GT) in 44 proteins; Polysaccharide Lyases (PL) in 3 proteins; Carbohydrate Esterases (CE) in 6 proteins; Carbohydrate-Binding Modules (CBM) in 14 proteins

GH2
  K6978_14995 [WDM70687.1]
  K6978_05725 [WDM72647.1]
  K6978_20195 [WDM71602.1]
  K6978_14085 [WDM70538.1]
GH3
  K6978_14090 [WDM70539.1]
  K6978_01435 [WDM71899.1]
  K6978_10755 [WDM69950.1]
  K6978_20075 [WDM71581.1]
  K6978_05855 (NagZ) [WDM72668.1]
GH4
  K6978_14145 [WDM70543.1]
GH5
  K6978_00180 [WDM71675.1]
  K6978_10735 [WDM69946.1]
  K6978_00190 [WDM71677.1]
  K6978_00185 [WDM71676.1]
GH5+CBM2
  K6978_16805 [WDM71010.1]
GH5+CBM63
  K6978_16850 [WDM71019.1]
GH6
  K6978_14985 [WDM73684.1]
GH8
  K6978_02980 (BcsZ) [WDM72178.1]
GH9
  K6978_11245 [WDM70042.1]
GH10
  K6978_20205 [WDM71604.1]
  K6978_20190 [WDM71601.1]
GH12
  K6978_16270 [WDM70917.1]
GH13
  K6978_17780 (TreY) [WDM71184.1]
  K6978_19930 [WDM71557.1]
  K6978_11640 [WDM70115.1]
  K6978_11615 [WDM70110.1]
  K6978_16130 [WDM70895.1]
  K6978_03270 [WDM73530.1]
  K6978_19925 (TreS) [WDM71556.1]
GH15
  K6978_14775 [WDM70651.1]
  K6978_18440 [WDM71304.1]
GH18
  K6978_14075 [WDM70536.1]
GH19
  K6978_08860 [WDM73193.1]
  K6978_11950 [WDM70159.1]
GH20
  K6978_14080 [WDM70537.1]
GH23
  K6978_06460 [WDM72781.1]
  K6978_10890 [WDM69975.1]
  K6978_16385 [WDM70934.1]
  K6978_15380 [WDM70754.1]
GH23+CBM50
  K6978_04515 [WDM72444.1]
  K6978_12470 [WDM70252.1]
GH27
  K6978_11295 [WDM70052.1]
GH28
  K6978_10420 [WDM73463.1]
  K6978_16625 [WDM70975.1]
GH29
  K6978_14070 [WDM70535.1]
  K6978_05715 [WDM72645.1]
GH31
  K6978_08215 [WDM73081.1]
GH35
  K6978_11340 [WDM70061.1]
  K6978_14160 [WDM70546.1]
  K6978_14120 [WDM70542.1]
  K6978_08210 [WDM73080.1]
GH37
  K6978_16830 (TreA) [WDM71015.1]
GH43
  K6978_11315 [WDM70056.1]
  K6978_20225 [WDM71608.1]
GH43+CBM91
  K6978_19880 [WDM71547.1]
  K6978_20070 [WDM73772.1]
GH51
  K6978_05560 [WDM72622.1]
GH53
  K6978_05730 [WDM73554.1]
GH67
  K6978_20055 [WDM73771.1]
GH73
  K6978_09120 (FlgJ) [WDM73241.1]
GH74
  K6978_08200 [WDM73078.1]
GH77
  K6978_17785 [WDM71185.1]
GH84
  K6978_01125 [WDM71848.1]
GH92
  K6978_14155 [WDM70545.1]
  K6978_20375 [WDM71633.1]
GH94
  K6978_19205 [WDM71432.1]
GH95
  K6978_08220 [WDM73593.1]
GH97
  K6978_11630 [WDM70113.1]
  K6978_15000 [WDM70688.1]
GH103
  K6978_16620 (MltB) [WDM70974.1]
  K6978_20365 [WDM71631.1]
GH108
  K6978_07500 [WDM72957.1]
GH113
  K6978_02950 [WDM72172.1]
GH121
  K6978_11320 [WDM70057.1]
GH125
  K6978_14150 [WDM70544.1]
GH127
  K6978_20130 [WDM71591.1]
GH144
  K6978_10170 [WDM73417.1]
GH146
  K6978_11285 [WDM70050.1]
  K6978_11300 [WDM70053.1]
GH186
  K6978_20310 [WDM71625.1]
GHnc
  K6978_02395 [WDM73514.1]
  K6978_17325 [WDM73721.1]
  K6978_11780 [WDM73641.1]
  K6978_04695 (MltG) [WDM72476.1]
GT1
  K6978_11465 [WDM70083.1]
GT2
  K6978_07825 [WDM73012.1]
  K6978_01710 [WDM71952.1]
  K6978_18470 [WDM71307.1]
  K6978_08295 (PgaC) [WDM73093.1]
  K6978_01215 [WDM71864.1]
  K6978_16785 (MdoH) [WDM71006.1]
  K6978_11475 [WDM70085.1]
  K6978_02970 (BcsA) [WDM72176.1]
  K6978_02930 [WDM72169.1]
  K6978_13920 [WDM73667.1]
  K6978_02625 [WDM73521.1]
  K6978_02025 [WDM72003.1]
  K6978_02940 [WDM72171.1]
GT2+GT2
  K6978_08995 [WDM73604.1]
GT2+GTnc
  K6978_14305 [WDM70570.1]
GT4
  K6978_07855 [WDM73016.1]
  K6978_11525 [WDM70095.1]
  K6978_16040 [WDM70878.1]
  K6978_04320 [WDM72421.1]
  K6978_07860 [WDM73017.1]
  K6978_02585 [WDM72108.1]
  K6978_02565 [WDM72105.1]
GT5
  K6978_17800 (GlgA) [WDM71188.1]
GT9
  K6978_04555 [WDM72451.1]
GT19
  K6978_06180 (LpxB) (fragment) [WDM73562.1]
GT20
  K6978_14780 (OtsA) [WDM70652.1]
GT26
  K6978_11500 [WDM70090.1]
GT28
  K6978_03190 (MurG) [WDM72213.1]
GT30
  K6978_16025 (WaaA) [WDM70875.1]
GT41
  K6978_03860 [WDM72338.1]
GT51
  K6978_15615 [WDM70800.1]
  K6978_13925 (MtgA) [WDM70510.1]
  K6978_14300 (MrcB) [WDM70569.1]
GT70
  K6978_11510 [WDM70092.1]
GT94
  K6978_11520 [WDM70094.1]
GT119
  K6978_03185 (FtsW) [WDM72212.1]
  K6978_16630 (RodA) [WDM70976.1]
GT121
  K6978_01705 [WDM71951.1]
  K6978_16035 [WDM70877.1]
GT136
  K6978_02610 [WDM72112.1]
GTnc
  K6978_02885 [WDM72161.1]
  K6978_16300 (fragment) [WDM73704.1]
PL1
  K6978_02755 [WDM72137.1]
PL3
  K6978_17435 [WDM71121.1]
PL9
  K6978_18855 [WDM71370.1]
CE4+GH153
  K6978_08300 (PgaB) [WDM73094.1]
CE9
  K6978_16400 (NagA) [WDM70936.1]
CE11
  K6978_03220 (LpxC) [WDM72219.1]
CE12
  K6978_19860 [WDM71543.1]
CE20
  K6978_20060 [WDM71579.1]
  K6978_08205 [WDM73079.1]
CBM48+GH13
  K6978_14900 (GlgX) [WDM70673.1]
  K6978_19920 (GlgB) [WDM71555.1]
  K6978_17795 [WDM71187.1]
  K6978_17770 (GlgX) [WDM71182.1]
  K6978_17790 (TreZ) [WDM71186.1]
CBM50
  K6978_08000 [WDM73043.1]
  K6978_19590 [WDM71494.1]
  K6978_01680 [WDM71946.1]

The entry described above is Xanthomonas cucurbitae OH_261.